O-Antigen repeat unit biosynthesis - Mycobacterium malmoense
KEGG pathway mmam00542
Organism: Mycobacterium malmoense (Prokaryotes > Bacteria > Actinomycetota > Mycobacterium)
Genes are placed on KEGG's reference pathway by orthology. The organism may not use every step.
Class: Metabolism > Glycan biosynthesis and metabolism

O-antigen is a repetitive glycan polymer synthesized as the most variable part in the lipopolysaccharide (LPS) biosynthesis (map00541). Structural diversity of O-antigen repeat units results from genetic diversity as summarized here for completely sequenced Escherichia coli genomes, many of which are for pathogenic strains.

Genes
K3U93_17535: undecaprenyl/decaprenyl-phosphate alpha-N-acetylglucosaminyl 1-phosphate transferase [K02851; EC 2.7.8.33, 2.7.8.35]
